Organism: Ramlibacter pinisoli. Proteins placed by automatic annotation (unreviewed entries).

Sub-pathway: protoheme from protoporphyrin-IX
Step 1 of 1: protoporphyrin ferrochelatase (EC 4.98.1.1); coproporphyrin ferrochelatase (EC 4.99.1.9). Genes: hemH (GON04_03025, A0A6N8INQ3)
  heme b + 2 H(+) = protoporphyrin IX + Fe(2+) [RHEA:22584]
  Fe-coproporphyrin III + 2 H(+) = coproporphyrin III + Fe(2+) [RHEA:49572]

Pathway: protoheme biosynthesis (porphyrin-containing compound metabolism) in Ramlibacter pinisoli.
